Organism: Glutamicibacter creatinolyticus. Proteins placed by automatic annotation (unreviewed entries).

Sub-pathway: carbamoyl phosphate from L-arginine
Step 1 of 2: arginine deiminase (EC 3.5.3.6). Genes: arcA (GcLGCM259_2647, A0A5B7WYR0)
  L-arginine + H2O = L-citrulline + NH4(+) [RHEA:19597]

Pathway: L-arginine degradation via ADI pathway (amino-acid degradation) in Glutamicibacter creatinolyticus.
